# Coenzyme metabolism > prenylquinone biosynthesis > ubiquinone biosynthesis > hexaprenyldihydroxybenzoate O-methyltransferase (COQ3)

Organism: Manihot esculenta
Source: MapMan bin assignment (MapMan store resource 540)

Genes assigned to this bin (2):
- LOC110605603 (ubiquinone biosynthesis O-methyltransferase, mitochondrial)
- LOC110627749 (ubiquinone biosynthesis O-methyltransferase, mitochondrial)

Identifier: 7.8.3.2
Parent bin: Coenzyme metabolism > prenylquinone biosynthesis > ubiquinone biosynthesis
